FMN biosynthesis in Leucobacter triazinivorans

Class: Cofactor biosynthesis. Proteins placed by automatic annotation (unreviewed entries).

Sub-pathway: FMN from riboflavin (ATP route)
Step 1 of 1: riboflavin kinase (EC 2.7.1.26); FAD synthase (EC 2.7.7.2). Genes: EVS81_11800 (A0A4P6KG50)
  riboflavin + ATP = FMN + ADP + H(+) [RHEA:14357]
  FMN + ATP + H(+) = FAD + diphosphate [RHEA:17237]
